# ABC transporters - Aspergillus luchuensis
KEGG pathway aluc02010
Organism: Aspergillus luchuensis (Eukaryotes > Fungi > Ascomycetes > Eurotiomycetes)
The steps and any description are KEGG's general ones. This genome's genes are matched to them by orthology.
Class: Environmental Information Processing > Membrane transport

Genes
- MDL1 (AKAW2_30299A): ATP-binding cassette permease mdl1 [K05657]
- AKAW2_50760A: uncharacterized protein [K05658; EC 7.6.2.2]
- AKAW2_51384A: uncharacterized protein [K05658; EC 7.6.2.2]
- MDR1_5 (AKAW2_70816S): GTPase-activating protein [K05658; EC 7.6.2.2]
- AKAW2_81248A: uncharacterized protein [K05658; EC 7.6.2.2]
- MDR1_1 (AKAW2_30224S): GTPase-activating protein [K05658; EC 7.6.2.2]
- MDR4 (AKAW2_30520S): ABC multidrug transporter mdr4 [K05658; EC 7.6.2.2]
- MDR1_2 (AKAW2_30527A): GTPase-activating protein [K05658; EC 7.6.2.2]
- ATM1 (AKAW2_51853A): iron-sulfur clusters transporter Atm1, mitochondrial [K05662]
- AKAW2_50793A: uncharacterized protein [K05665; EC 7.6.2.3]
- AKAW2_20534A: uncharacterized protein [K15628; EC 7.6.2.4]
- AKAW2_11375S: uncharacterized protein [K05681]
- AKAW2_21203A: uncharacterized protein [K05681]
- AKAW2_50682S: uncharacterized protein [K08711]
- AKAW2_30595A: uncharacterized protein [K08711]
- AKAW2_30693A: uncharacterized protein [K08711]
- AKAW2_40077A: uncharacterized protein [K08711]
- AKAW2_40452S: uncharacterized protein [K08711]
- AKAW2_50650S: uncharacterized protein [K08711]
- AKAW2_60411A: uncharacterized protein [K08711]
- AKAW2_10376A: uncharacterized protein [K08711]
- AKAW2_12018S: uncharacterized protein [K08711]
- AKAW2_81316A: uncharacterized protein [K08711]
- AKAW2_20548A: uncharacterized protein [K08711]
- AKAW2_20923A: uncharacterized protein [K08711]
- AKAW2_40937S: uncharacterized protein [K08711]
- AKAW2_80184S: uncharacterized protein [K08711]
- AKAW2_60580A: uncharacterized protein [K08711]
